# Purine metabolism - Streptomyces sirii
KEGG pathway ssir00230
Organism: Streptomyces sirii (Prokaryotes > Bacteria > Actinomycetota > Streptomyces)
Projected from a reference pathway through KEGG orthologs, so not all of it need apply to this organism.
Only part of this genome's gene assignments is listed here.
Class: Metabolism > Nucleotide metabolism

De novo purine biosynthesis, PRPP + glutamine => IMP (module M00048, complete in this genome):
Step 1: 5-Phospho-alpha-D-ribose 1-diphosphate + L-Glutamine => 5-Phosphoribosylamine. 5-Phosphoribosylamine + Diphosphate + L-Glutamate <=> L-Glutamine + 5-Phospho-alpha-D-ribose 1-diphosphate + H2O (R01072, EC 2.4.2.14). Catalysed by amidophosphoribosyltransferase: purF (WAB15_19620).
Step 2: 5-Phosphoribosylamine => 5'-Phosphoribosylglycinamide. ATP + 5-Phosphoribosylamine + Glycine <=> ADP + Orthophosphate + 5'-Phosphoribosylglycinamide (R04144, EC 6.3.4.13). Catalysed by phosphoribosylamine---glycine ligase: purD (WAB15_19715).
Step 3: 5'-Phosphoribosylglycinamide => 5'-Phosphoribosyl-N-formylglycinamide. 10-Formyltetrahydrofolate + 5'-Phosphoribosylglycinamide <=> Tetrahydrofolate + 5'-Phosphoribosyl-N-formylglycinamide (R04325, EC 2.1.2.2). Catalysed by phosphoribosylglycinamide formyltransferase 1: purN (WAB15_25440).
Step 4: 5'-Phosphoribosyl-N-formylglycinamide => 2-(Formamido)-N1-(5'-phosphoribosyl)acetamidine. ATP + 5'-Phosphoribosyl-N-formylglycinamide + L-Glutamine + H2O <=> ADP + Orthophosphate + 2-(Formamido)-N1-(5'-phosphoribosyl)acetamidine + L-Glutamate (R04463, EC 6.3.5.3). Catalysed by phosphoribosylformylglycinamidine synthase subunit PurS: purS (WAB15_19640); phosphoribosylformylglycinamidine synthase subunit PurQ / glutaminase: purQ (WAB15_19635); phosphoribosylformylglycinamidine synthase subunit PurL: purL (WAB15_19630).
Step 5: 2-(Formamido)-N1-(5'-phosphoribosyl)acetamidine => Aminoimidazole ribotide. ATP + 2-(Formamido)-N1-(5'-phosphoribosyl)acetamidine <=> ADP + Orthophosphate + Aminoimidazole ribotide (R04208, EC 6.3.3.1). Catalysed by phosphoribosylformylglycinamidine cyclo-ligase: purM (WAB15_19615).
Step 6: Aminoimidazole ribotide => 5-Carboxyamino-1-(5-phospho-D-ribosyl)imidazole. Reaction R07404.
Step 7: 5-Carboxyamino-1-(5-phospho-D-ribosyl)imidazole <=> 1-(5-Phospho-D-ribosyl)-5-amino-4-imidazolecarboxylate (R07405, EC 5.4.99.18). Catalysed by 5-(carboxyamino)imidazole ribonucleotide mutase: purE (WAB15_16875).
Step 8: 1-(5-Phospho-D-ribosyl)-5-amino-4-imidazolecarboxylate <=> 1-(5'-Phosphoribosyl)-5-amino-4-(N-succinocarboxamide)-imidazole. Reaction R04591.
Step 9: 1-(5'-Phosphoribosyl)-5-amino-4-(N-succinocarboxamide)-imidazole <=> 1-(5'-Phosphoribosyl)-5-amino-4-imidazolecarboxamide. 1-(5'-Phosphoribosyl)-5-amino-4-(N-succinocarboxamide)-imidazole <=> Fumarate + 1-(5'-Phosphoribosyl)-5-amino-4-imidazolecarboxamide (R04559, EC 4.3.2.2). Catalysed by adenylosuccinate lyase: purB (WAB15_36710).
Step 10: 1-(5'-Phosphoribosyl)-5-amino-4-imidazolecarboxamide => 1-(5'-Phosphoribosyl)-5-formamido-4-imidazolecarboxamide. 10-Formyltetrahydrofolate + 1-(5'-Phosphoribosyl)-5-amino-4-imidazolecarboxamide <=> Tetrahydrofolate + 1-(5'-Phosphoribosyl)-5-formamido-4-imidazolecarboxamide (R04560, EC 2.1.2.3). Catalysed by phosphoribosylaminoimidazolecarboxamide formyltransferase / IMP cyclohydrolase: purH (WAB15_25445).
Step 11: 1-(5'-Phosphoribosyl)-5-formamido-4-imidazolecarboxamide <=> IMP. IMP + H2O <=> 1-(5'-Phosphoribosyl)-5-formamido-4-imidazolecarboxamide (R01127, EC 3.5.4.10). Catalysed by phosphoribosylaminoimidazolecarboxamide formyltransferase / IMP cyclohydrolase: purH.

Guanine ribonucleotide biosynthesis, IMP => GDP,GTP (module M00050, complete in this genome):
Step 1: IMP => Xanthosine 5'-phosphate. IMP + NAD+ + H2O <=> Xanthosine 5'-phosphate + NADH + H+ (R01130, EC 1.1.1.205). Catalysed by IMP dehydrogenase: guaB (WAB15_18290).
Step 2: Xanthosine 5'-phosphate => GMP. ATP + Xanthosine 5'-phosphate + Ammonia <=> AMP + Diphosphate + GMP (R01230, EC 6.3.5.2). Catalysed by GMP synthase (glutamine-hydrolysing): guaA (WAB15_25180). Alternatively: ATP + Xanthosine 5'-phosphate + L-Glutamine + H2O <=> AMP + Diphosphate + GMP + L-Glutamate (R01231, EC 6.3.5.2). Catalysed by GMP synthase (glutamine-hydrolysing): guaA.
Step 3: GMP <=> GDP. ATP + GMP <=> ADP + GDP (R00332, EC 2.7.4.8). Catalysed by guanylate kinase: gmk (WAB15_08245).
Step 4: GDP <=> GTP. ATP + GDP <=> ADP + GTP (R00330, EC 2.7.4.6). Catalysed by nucleoside-diphosphate kinase: ndk (WAB15_14985).

Purine degradation, xanthine => urea (module M00546, complete in this genome):
Step 1: Xanthine => Urate. Xanthine + NAD+ + H2O <=> Urate + NADH + H+ (R02103, EC 1.17.1.4). Catalysed by xanthine dehydrogenase YagR molybdenum-binding subunit: WAB15_31925.
Step 2: Urate => 5-Hydroxyisourate. Urate + Oxygen + H2O <=> 5-Hydroxyisourate + Hydrogen peroxide (R02106, EC 1.7.3.3). Catalysed by urate oxidase: pucL (WAB15_32290).
Step 3: 5-Hydroxyisourate => 5-Hydroxy-2-oxo-4-ureido-2,5-dihydro-1H-imidazole-5-carboxylate. 5-Hydroxyisourate + H2O <=> 5-Hydroxy-2-oxo-4-ureido-2,5-dihydro-1H-imidazole-5-carboxylate (R06601, EC 3.5.2.17). Catalysed by 5-hydroxyisourate hydrolase: uraH (WAB15_32285).
Step 4: 5-Hydroxy-2-oxo-4-ureido-2,5-dihydro-1H-imidazole-5-carboxylate => (S)-Allantoin. Reaction R06604.
Step 5: (S)-Allantoin <=> Allantoate. (S)-Allantoin + H2O <=> Allantoate (R02425, EC 3.5.2.5). Catalysed by allantoinase: allB (WAB15_32360).
Step 6: Allantoate <=> Urea. Allantoate + H2O <=> (S)-Ureidoglycolate + Urea (R02422, EC 3.5.3.4). Catalysed by allantoicase: alc (WAB15_15150), alc (WAB15_32365).

Adenine ribonucleotide biosynthesis, IMP => ADP,ATP (module M00049, complete in this genome):
Step 1: IMP => N6-(1,2-Dicarboxyethyl)-AMP. Reaction R01135.
Step 2: N6-(1,2-Dicarboxyethyl)-AMP => AMP. N6-(1,2-Dicarboxyethyl)-AMP <=> Fumarate + AMP (R01083, EC 4.3.2.2). Catalysed by adenylosuccinate lyase: purB.
Step 3: AMP <=> ADP. ATP + AMP <=> 2 ADP (R00127, EC 2.7.4.3). Catalysed by adenylate kinase: WAB15_18510.
Step 4: ADP <=> ATP. ATP + NDP <=> ADP + Nucleoside triphosphate (R00331, EC 2.7.4.6). Catalysed by nucleoside-diphosphate kinase: ndk.

Further reactions:
* Hypoxanthine => Xanthine. Hypoxanthine + NAD+ + H2O <=> Xanthine + NADH + H+ (R01768, EC 1.17.1.4). Catalysed by xanthine dehydrogenase YagR molybdenum-binding subunit: WAB15_31925.
* Adenine => Hypoxanthine. Adenine + H2O <=> Hypoxanthine + Ammonia (R01244, EC 3.5.4.2). Catalysed by adenine deaminase: WAB15_14200.
* Hypoxanthine => IMP. IMP + Diphosphate <=> Hypoxanthine + 5-Phospho-alpha-D-ribose 1-diphosphate (R01132, EC 2.4.2.8). Catalysed by hypoxanthine phosphoribosyltransferase: hpt (WAB15_23450).
* dAMP <=> dADP. ATP + dAMP <=> ADP + dADP (R01547, EC 2.7.4.3). Catalysed by adenylate kinase: WAB15_18510.
* dADP <=> dATP. ATP + dADP <=> ADP + dATP (R01137, EC 2.7.4.6). Catalysed by nucleoside-diphosphate kinase: ndk.
* Inosine => Hypoxanthine. Inosine + H2O <=> Hypoxanthine + D-Ribose (R01770, EC 3.2.2.2). Catalysed by inosine/uridine nucleosidase: WAB15_35425.
* Adenosine <=> AMP. ATP + Adenosine <=> ADP + AMP (R00185, EC 2.7.1.20). Catalysed by adenosine kinase: WAB15_12100.
* Xanthine => Xanthosine 5'-phosphate. Xanthosine 5'-phosphate + Diphosphate <=> Xanthine + 5-Phospho-alpha-D-ribose 1-diphosphate (R02142, EC 2.4.2.8). Catalysed by hypoxanthine phosphoribosyltransferase: hpt.
* ATP => 3',5'-Cyclic AMP. ATP <=> 3',5'-Cyclic AMP + Diphosphate (R00089, EC 4.6.1.1). Catalysed by adenylate cyclase: WAB15_26105.
* Guanine => GMP. GMP + Diphosphate <=> Guanine + 5-Phospho-alpha-D-ribose 1-diphosphate (R01229, EC 2.4.2.8). Catalysed by hypoxanthine phosphoribosyltransferase: hpt.
* dGDP <=> dGTP. ATP + dGDP <=> ADP + dGTP (R01857, EC 2.7.4.6). Catalysed by nucleoside-diphosphate kinase: ndk.
* dGTP => dGMP. dGTP + H2O <=> dGMP + Diphosphate (R01855, EC 3.6.1.-). Catalysed by XTP/dITP diphosphohydrolase: rdgB (WAB15_16130).
* dGMP <=> dGDP. ATP + dGMP <=> ADP + dGDP (R02090, EC 2.7.4.8). Catalysed by guanylate kinase: gmk.
* N6-Succino-2-amino-2'-deoxyadenylate => dZMP. N6-Succino-2-amino-2'-deoxyadenylate <=> dZMP + Fumarate (R12851, EC 4.3.2.2). Catalysed by adenylosuccinate lyase: purB.
* dZMP => dZDP. dZMP + ATP <=> dZDP + ADP (R12852, EC 2.7.4.8). Catalysed by guanylate kinase: gmk.
* dZDP => dZTP. dZDP + ATP <=> dZTP + ADP (R12853, EC 2.7.4.6). Catalysed by nucleoside-diphosphate kinase: ndk.
* GTP => 3',5'-Cyclic GMP. GTP <=> 3',5'-Cyclic GMP + Diphosphate (R00434, EC 4.6.1.1). Catalysed by adenylate cyclase: WAB15_26105.
* IDP <=> ITP. ATP + IDP <=> ADP + ITP (R00722, EC 2.7.4.6). Catalysed by nucleoside-diphosphate kinase: ndk.
* ITP => IMP. ITP + H2O <=> IMP + Diphosphate (R00720, EC 3.6.1.66). Catalysed by XTP/dITP diphosphohydrolase: rdgB.
* XTP => Xanthosine 5'-phosphate. XTP + H2O <=> Xanthosine 5'-phosphate + Diphosphate (R02720, EC 3.6.1.66). Catalysed by XTP/dITP diphosphohydrolase: rdgB.
* dIDP <=> dITP. ATP + dIDP <=> ADP + dITP (R03530, EC 2.7.4.6). Catalysed by nucleoside-diphosphate kinase: ndk.
* dITP => 2'-Deoxyinosine 5'-phosphate. dITP + H2O <=> 2'-Deoxyinosine 5'-phosphate + Diphosphate (R03531, EC 3.6.1.66). Catalysed by XTP/dITP diphosphohydrolase: rdgB.
* Sulfate => Adenylyl sulfate. ATP + Sulfate <=> Diphosphate + Adenylyl sulfate (R00529, EC 2.7.7.4). Catalysed by sulfate adenylyltransferase subunit 2: cysD (WAB15_31770).
* Adenylyl sulfate => 3'-Phosphoadenylyl sulfate. ATP + Adenylyl sulfate <=> ADP + 3'-Phosphoadenylyl sulfate (R00509, EC 2.7.1.25). Catalysed by adenylylsulfate kinase: cysC (WAB15_31775).

Modules complete in this genome:
* De novo purine biosynthesis, PRPP + glutamine => IMP (M00048)
* Adenine ribonucleotide biosynthesis, IMP => ADP,ATP (M00049)
* Guanine ribonucleotide biosynthesis, IMP => GDP,GTP (M00050)
* Purine degradation, xanthine => urea (M00546)
